A KEGG organism pathway
Organism: Pseudomonas viciae (Prokaryotes > Bacteria > other Gammaproteobacteria > Pseudomonas)
The steps and any description are KEGG's general ones. This genome's genes are matched to them by orthology.

Reaction sequence 1:
Step 1: L-Aspartate => 4-Phospho-L-aspartate. ATP + L-Aspartate <=> ADP + 4-Phospho-L-aspartate (R00480, EC 2.7.2.4). Catalysed by aspartate kinase: EPZ47_22815.
Step 2: 4-Phospho-L-aspartate => L-Aspartate 4-semialdehyde. L-Aspartate 4-semialdehyde + Orthophosphate + NADP+ <=> 4-Phospho-L-aspartate + NADPH + H+ (R02291, EC 1.2.1.11). Catalysed by aspartate-semialdehyde dehydrogenase: asd (EPZ47_19470).
Step 3: L-Aspartate 4-semialdehyde => (2S,4S)-4-Hydroxy-2,3,4,5-tetrahydrodipicolinate. L-Aspartate 4-semialdehyde + Pyruvate <=> (2S,4S)-4-Hydroxy-2,3,4,5-tetrahydrodipicolinate + H2O (R10147, EC 4.3.3.7). Catalysed by 4-hydroxy-tetrahydrodipicolinate synthase: EPZ47_05075, EPZ47_07335, EPZ47_18385, dapA (EPZ47_18430), EPZ47_18640.
Step 4: (2S,4S)-4-Hydroxy-2,3,4,5-tetrahydrodipicolinate => 2,3,4,5-Tetrahydrodipicolinate. 2,3,4,5-Tetrahydrodipicolinate + NAD+ + H2O <=> (2S,4S)-4-Hydroxy-2,3,4,5-tetrahydrodipicolinate + NADH + H+ (R04198, EC 1.17.1.8). Catalysed by 4-hydroxy-tetrahydrodipicolinate reductase: EPZ47_04030. Alternatively: 2,3,4,5-Tetrahydrodipicolinate + NADP+ + H2O <=> (2S,4S)-4-Hydroxy-2,3,4,5-tetrahydrodipicolinate + NADPH + H+ (R04199, EC 1.17.1.8). Catalysed by 4-hydroxy-tetrahydrodipicolinate reductase: EPZ47_04030.
Step 5: 2,3,4,5-Tetrahydrodipicolinate => N-Succinyl-2-L-amino-6-oxoheptanedioate. Succinyl-CoA + 2,3,4,5-Tetrahydrodipicolinate + H2O <=> CoA + N-Succinyl-2-L-amino-6-oxoheptanedioate (R04365, EC 2.3.1.117). Catalysed by 2,3,4,5-tetrahydropyridine-2,6-dicarboxylate N-succinyltransferase: dapD (EPZ47_05725).
Step 6: N-Succinyl-2-L-amino-6-oxoheptanedioate <=> N-Succinyl-LL-2,6-diaminoheptanedioate. N-Succinyl-LL-2,6-diaminoheptanedioate + 2-Oxoglutarate <=> N-Succinyl-2-L-amino-6-oxoheptanedioate + L-Glutamate (R04475, EC 2.6.1.17). Catalysed by acetylornithine/N-succinyldiaminopimelate aminotransferase: EPZ47_04930; N-succinyldiaminopimelate aminotransferase: dapC (EPZ47_05740).
Step 7: N-Succinyl-LL-2,6-diaminoheptanedioate => LL-2,6-Diaminoheptanedioate. N-Succinyl-LL-2,6-diaminoheptanedioate + H2O <=> Succinate + LL-2,6-Diaminoheptanedioate (R02734, EC 3.5.1.18). Catalysed by succinyl-diaminopimelate desuccinylase: EPZ47_05705.
Step 8: LL-2,6-Diaminoheptanedioate <=> meso-2,6-Diaminoheptanedioate (R02735, EC 5.1.1.7). Catalysed by diaminopimelate epimerase: EPZ47_19655, dapF (EPZ47_20165), EPZ47_28775.
Step 9: meso-2,6-Diaminoheptanedioate => L-Lysine. meso-2,6-Diaminoheptanedioate <=> L-Lysine + CO2 (R00451, EC 4.1.1.20). Catalysed by diaminopimelate decarboxylase: lysA (EPZ47_28770).

Further reactions:
- 2-Oxoadipate <=> L-2-Aminoadipate. L-2-Aminoadipate + 2-Oxoglutarate <=> 2-Oxoadipate + L-Glutamate (R01939, EC 2.6.1.39). Catalysed by 2-aminoadipate transaminase: EPZ47_21460.
- meso-2,6-Diaminoheptanedioate => UDP-N-acetylmuramoyl-L-alanyl-gamma-D-glutamyl-meso-2,6-diaminopimelate. ATP + UDP-N-acetylmuramoyl-L-alanyl-D-glutamate + meso-2,6-Diaminoheptanedioate <=> ADP + Orthophosphate + UDP-N-acetylmuramoyl-L-alanyl-gamma-D-glutamyl-meso-2,6-diaminopimelate (R02788, EC 6.3.2.13). Catalysed by UDP-N-acetylmuramoyl-L-alanyl-D-glutamate--2,6-diaminopimelate ligase: EPZ47_24515.
- UDP-N-acetylmuramoyl-L-alanyl-gamma-D-glutamyl-meso-2,6-diaminopimelate => UDP-N-acetylmuramoyl-L-alanyl-D-glutamyl-6-carboxy-L-lysyl-D-alanyl-D-alanine. ATP + UDP-N-acetylmuramoyl-L-alanyl-gamma-D-glutamyl-meso-2,6-diaminopimelate + D-Alanyl-D-alanine <=> ADP + Orthophosphate + UDP-N-acetylmuramoyl-L-alanyl-D-glutamyl-6-carboxy-L-lysyl-D-alanyl-D-alanine (R04617, EC 6.3.2.10). Catalysed by UDP-N-acetylmuramoyl-tripeptide--D-alanyl-D-alanine ligase: EPZ47_24510.
- L-Homoserine <=> L-Aspartate 4-semialdehyde. L-Homoserine + NAD+ <=> L-Aspartate 4-semialdehyde + NADH + H+ (R01773, EC 1.1.1.3). Catalysed by homoserine dehydrogenase: EPZ47_05435, EPZ47_26285.
- L-Homoserine <=> L-Aspartate 4-semialdehyde. L-Homoserine + NADP+ <=> L-Aspartate 4-semialdehyde + NADPH + H+ (R01775, EC 1.1.1.3). Catalysed by homoserine dehydrogenase: EPZ47_05435, EPZ47_26285.

Compounds on the reference map, across all species:
Acetyl-CoA; 2-Oxoglutarate; L-Lysine; L-Aspartate; L-Homoserine; 2-Oxoadipate; L-Aspartate 4-semialdehyde; N6-(L-1,3-Dicarboxypropyl)-L-lysine; LL-2,6-Diaminoheptanedioate; meso-2,6-Diaminoheptanedioate; L-2-Aminoadipate; (R)-2-Hydroxybutane-1,2,4-tricarboxylate; 4-Phospho-L-aspartate; L-2-Amino-6-oxoheptanedioate; 2,3,4,5-Tetrahydrodipicolinate; (Z)-But-1-ene-1,2,4-tricarboxylate; L-2-Aminoadipate 6-semialdehyde; N6-Acetyl-LL-2,6-diaminoheptanedioate; N-Succinyl-LL-2,6-diaminoheptanedioate; N-Succinyl-2-L-amino-6-oxoheptanedioate; UDP-N-acetylmuramoyl-L-alanyl-gamma-D-glutamyl-meso-2,6-diaminopimelate; UDP-N-acetylmuramoyl-L-alanyl-D-glutamyl-6-carboxy-L-lysyl-D-alanyl-D-alanine; alpha-Aminoadipoyl-S-acyl enzyme; N-Acetyl-L-2-amino-6-oxopimelate; L-2-Aminoadipate adenylate; Homoisocitrate; L-Pyrrolysine; LysW-gamma-L-alpha-aminoadipate; LysW-gamma-L-alpha-aminoadipyl 6-phosphate; LysW-gamma-L-alpha-aminoadipate 6-semialdehyde; LysW-gamma-L-lysine; (2S,4S)-4-Hydroxy-2,3,4,5-tetrahydrodipicolinate; (2R,3R)-3-Methylornithine; (2R,3R)-3-Methylornithinyl-N6-lysine; (2R,3R)-3-Methylglutamyl-5-semialdehyde-N6-lysine

The pathway described above: Lysine biosynthesis - Pseudomonas viciae
KEGG pathway pvk00300
Class: Metabolism > Amino acid metabolism

Modules complete in this genome:
- Lysine biosynthesis, succinyl-DAP pathway, aspartate => lysine (M00016)

Related pathways:
- Glycolysis / Gluconeogenesis; Citrate cycle (TCA cycle); Alanine, aspartate and glutamate metabolism; Glycine, serine and threonine metabolism; Lysine degradation; Peptidoglycan biosynthesis; Pyruvate metabolism
